External stimuli response > pathogen > defense mechanisms > defensin activities
Zoysia japonica ssp. nagirizaki, MapMan bin assignment (PLAZA 5.0)

Identifier: 26.9.3.2
Parent bin: External stimuli response > pathogen > defense mechanisms
Child terms with annotated genes: External stimuli response > pathogen > defense mechanisms > defensin activities > defensin (PDF2) (12); External stimuli response > pathogen > defense mechanisms > defensin activities > defensin (PDF3) (6)

External stimuli response > pathogen > defense mechanisms > defensin activities > defensin (PDF2) (12):
Zjn_sc00002.1.g15730.1.sm.mkhc, Zjn_sc00003.1.g13600.1.sm.mk, Zjn_sc00004.1.g04790.1.sm.mk, Zjn_sc00007.1.g11740.1.am.mk, Zjn_sc00022.1.g08130.1.am.mk, Zjn_sc00042.1.g01290.1.am.mk, Zjn_sc00045.1.g03130.1.am.mk, Zjn_sc00045.1.g03140.1.sm.mk, Zjn_sc00056.1.g02600.1.sm.mk, Zjn_sc00125.1.g00500.1.sm.mk, Zjn_sc00142.1.g00660.1.am.mk, Zjn_sc00168.1.g00120.1.sm.mk

External stimuli response > pathogen > defense mechanisms > defensin activities > defensin (PDF3) (6):
Zjn_sc00007.1.g03170.1.sm.mk Zjn_sc00007.1.g03200.1.sm.mk Zjn_sc00007.1.g03210.1.am.mk Zjn_sc00022.1.g02560.1.am.mkhc Zjn_sc00066.1.g03010.1.am.mk Zjn_sc00092.1.g00320.1.am.mk
